MapMan bin: Coenzyme metabolism > coenzyme A biosynthesis > phosphopantothenoylcysteine synthetase
Species: Arabidopsis thaliana
Database: MapMan bin assignment (MapMan store resource 532)
Identifier: 7.4.3
Parent bin: Coenzyme metabolism > coenzyme A biosynthesis

Genes assigned to this bin (2):
- AT5G02080 (phosphopantothenate-cysteine ligase-like protein)
- COAB (4-phospho-panto-thenoylcysteine synthetase)
